EMBL GEMs Mycoplasma spumans ATCC 19526: Folate Metabolism
Organism: Mycoplasma spumans ATCC 19526
8 reactions and 3 genes.
The model file names no subsystems; reactions are grouped by the subsystem or pathway that their identifiers have in BiGG, VMH, KEGG or MetaCyc, so a group may be only a fragment of its pathway.

1. Alkaline phosphatase  Dihydroneopterin, EC 3.1.3.1
   2-Amino-4-hydroxy-6-(erythro-1,2,3-trihydroxypropyl)dihydropteridine triphosphate + 3 H2O => Dihydroneopterin + 2 H+ + 3 Phosphate  (cytosol)

2. Folate reductase, EC 1.5.1.3
   NADPH + Folate => 7,8-Dihydrofolate + NADP+  (cytosol)

3. Formate-tetrahydrofolate ligase, EC 6.3.4.3
   ATP + Formate + 5,6,7,8-Tetrahydrofolate => 10-Formyltetrahydrofolate + ADP + Phosphate  (cytosol)
   Genes: WP_027122707.1

4. Methenyltetrahydrofolate cyclohydrolase, EC 3.5.4.9
   H2O + 5,10-Methenyltetrahydrofolate <=> 10-Formyltetrahydrofolate + H+  (cytosol)
   Genes: WP_027122707.1

5. Glycolaldehyde dehydrogenase, EC 1.2.1.21
   Glycolaldehyde + H2O + NAD+ => Glycolate + 2 H+ + NADH  (cytosol)
   Genes: WP_051520297.1

6. Methylenetetrahydrofolate dehydrogenase (NADP), EC 1.5.1.5
   5,10-Methylenetetrahydrofolate + NADP+ <=> 5,10-Methenyltetrahydrofolate + NADPH  (cytosol)
   Genes: WP_027122707.1

7. Tetrahydrofolate aminomethyltransferase, EC 2.1.2.10
   H2O + 5,10-Methenyltetrahydrofolate => 5-Formyltetrahydrofolate + H+  (cytosol)
   Genes: WP_027122443.1

8. 5 formethyltetrahydrofolate cyclo ligase, EC 6.3.3.2
   5-Formyltetrahydrofolate + ATP => ADP + 5,10-Methenyltetrahydrofolate + Phosphate  (cytosol)